EMBL GEMs Planomicrobium okeanokoites Marseille P2029: Purine metabolism
Organism: Planomicrobium okeanokoites Marseille P2029
3 reactions and 3 genes.
The model file names no subsystems; reactions are grouped by the subsystem or pathway that their identifiers have in BiGG, VMH, KEGG or MetaCyc, so a group may be only a fragment of its pathway.

- ATP + Deoxyadenosine => ADP + DAMP + H+ in the cytosol. Deoxyadenosine kinase (EC 2.7.1.76), encoded by WP_084242153.1.
- ATP + Deoxyguanosine => ADP + DGMP + H+ in the cytosol. Deoxyguanosine kinase (EC 2.7.1.113, 2.7.1.145, 2.7.1.74), encoded by WP_084242154.1.
- ATP + IDP => ADP + ITP in the cytosol. Nucleoside diphosphate kinase  ATPIDP (EC 2.7.4.6), encoded by WP_084245512.1.

Genes: WP_084242153.1, WP_084242154.1, WP_084245512.1